Organism: Cucumis sativus L.
Source: MapMan bin assignment (PLAZA 5.0)

BRCA1-BARD1 heterodimer (3):
CsaV3_3G019540, CsaV3_3G028200, CsaV3_6G052190

BRCC complex (5):
CsaV3_1G041430, CsaV3_3G033440, CsaV3_3G045910, CsaV3_4G001390, CsaV3_4G035510

Resection MRE11-RAD50-NBS1 (MRN) complex (3):
CsaV3_3G010730, CsaV3_3G021130, CsaV3_3G044350

Exonuclease (2):
CsaV3_1G032850, CsaV3_1G007030

Factor (2):
CsaV3_6G005660, CsaV3_7G028290

Smc5-Smc6 complex (8):
CsaV3_1G012630, CsaV3_1G013150, CsaV3_1G042360, CsaV3_2G029710, CsaV3_4G004020, CsaV3_4G017330, CsaV3_4G033370, CsaV3_7G030750

SsDNA endonuclease (1):
CsaV3_7G031230

Single-strand annealing (SSA) pathway (3):
CsaV3_5G013190, CsaV3_6G021820, CsaV3_6G022120

MapMan bin: DNA damage response > homologous recombination repair (HR)
Identifier: 14.3
Parent bin: DNA damage response
Child terms with annotated genes: DNA damage response > homologous recombination repair (HR) > BRCA1-BARD1 DNA-damage response heterodimer (3); DNA damage response > homologous recombination repair (HR) > BRCC DNA-damage response complex (5); DNA damage response > homologous recombination repair (HR) > DNA resection MRE11-RAD50-NBS1 (MRN) complex (3); DNA damage response > homologous recombination repair (HR) > exonuclease (EXO1) (2); DNA damage response > homologous recombination repair (HR) > repair factor (MDC1) (2); DNA damage response > homologous recombination repair (HR) > Smc5-Smc6 complex (8); DNA damage response > homologous recombination repair (HR) > ssDNA endonuclease (COM1/SAE2) (1); DNA damage response > homologous recombination repair (HR) > single-strand annealing (SSA) pathway (3)
